5-methoxycarbonylmethyl-2-thiouridine-tRNA biosynthesis in Eremothecium cymbalariae DBVPG#7215

Class: tRNA modification. Proteins placed by automatic annotation (unreviewed entries).

Member: tRNA carboxymethyluridine synthase (EC 2.3.1.311). Genes: Ecym_7057 (G8JVP5)
  uridine(34) in tRNA + acetyl-CoA + S-adenosyl-L-methionine + H2O = 5-(carboxymethyl)uridine(34) in tRNA + 5'-deoxyadenosine + L-methionine + CoA + 2 H(+) [RHEA:61020]
Other members. Genes: NCS6 (Ecym_1204, G8JMY8), Ecym_3279 (G8JRK3), URM1 (Ecym_4499, G8JU35), Ecym_7073 (G8JVR1), Ecym_7373 (G8JWI4), NCS2 (Ecym_8206, G8JXB7), Ecym_5086 (I6NCT2), UBA4 (Ecym_5521, I6NDX0), Ecym_5652 (I6NE95)
